A KEGG organism pathway
Organism: Verticillium alfalfae (Eukaryotes > Fungi > Ascomycetes > Sordariomycetes)
Derived from the reference map by orthology, which does not show that the pathway is active here.

Genes:
* VDBG_03610: 26S proteasome non-ATPase regulatory subunit 3 [K03033]
* VDBG_05843: 26S proteasome non-ATPase regulatory subunit 9 [K06693]
* VDBG_02265: 26S proteasome regulatory subunit RPN5 [K03035]
* VDBG_05387: 26S proteasome non-ATPase regulatory subunit 11 [K03036]
* VDBG_07966: hypothetical protein [K03037]
* VDBG_03999: 26S proteasome regulatory subunit rpn-8 [K03038]
* VDBG_07437: 26S proteasome regulatory subunit RPN9 [K03039]
* VDBG_07294: 26S proteasome regulatory subunit rpn11 [K03030]
* VDBG_07459: 26S proteasome regulatory subunit rpn12 [K03031]
* VDBG_01441: hypothetical protein [K10881]
* VDBG_05129: 26S proteasome non-ATPase regulatory subunit 4 [K03029]
* VDBG_08295: 26S proteasome regulatory subunit rpn-1 [K03028]
* VDBG_07100: 26S proteasome non-ATPase regulatory subunit 1 [K03032]
* VDBG_04830: hypothetical protein [K06691]
* VDBG_04905: 26S protease regulatory subunit 7 [K03061]
* VDBG_09515: 26S protease regulatory subunit 4 [K03062]
* VDBG_04729: 26S protease regulatory subunit S10B [K03064]
* VDBG_01411: 26S protease regulatory subunit 6A-B [K03065]
* VDBG_03629: 26S protease regulatory subunit 6B [K03063]
* VDBG_07838: hypothetical protein [K06699]
* VDBG_00502: proteasome subunit alpha type-6-B [K02730; EC 3.4.25.1]
* VDBG_05293: proteasome subunit alpha type-2 [K02726; EC 3.4.25.1]
* VDBG_10007: proteasome subunit alpha type-4 [K02728; EC 3.4.25.1]
* VDBG_02830: proteasome component PRE6 [K02731; EC 3.4.25.1]
* VDBG_04387: proteasome component PUP2 [K02729; EC 3.4.25.1]
* VDBG_00101: proteasome subunit alpha type-1 [K02725; EC 3.4.25.1]
* VDBG_05025: proteasome component C1 [K02727; EC 3.4.25.1]
* VDBG_02450: proteasome component PRE3 [K02738; EC 3.4.25.1]
* VDBG_05971: proteasome component PUP3 [K02735; EC 3.4.25.1]
* VDBG_04152: proteasome component C11 [K02734; EC 3.4.25.1]
* VDBG_04790: proteasome component PRE2 [K02737; EC 3.4.25.1]
* VDBG_05144: proteasome component C5 [K02732; EC 3.4.25.1]
* VDBG_04731: proteasome component PRE4 [K02736; EC 3.4.25.1]
* VDBG_08365: proteasome maturation factor UMP1 [K11599]

The pathway described above: Proteasome - Verticillium alfalfae
KEGG pathway val03050
Class: Genetic Information Processing > Folding, sorting and degradation

The proteasome is a protein-destroying apparatus involved in many essential cellular functions, such as regulation of cell cycle, cell differentiation, signal transduction pathways, antigen processing for appropriate immune responses, stress signaling, inflammatory responses, and apoptosis. It is capable of degrading a variety of cellular proteins in a rapid and timely fashion and most substrate proteins are modified by ubiquitin before their degradation by the proteasome. The proteasome is a large protein complex consisting of a proteolytic core called the 20S particle and ancillary factors that regulate its activity in various ways. The most common form is the 26S proteasome containing one 20S core particle and two 19S regulatory particles that enable the proteasome to degrade ubiquitinated proteins by an ATP-dependent mechanism. Another form is the immunoproteasome containing two 11S regulatory particles, PA28 alpha and PA28 beta, which are induced by interferon gamma under the conditions of intensified immune response. Other regulatory particles include PA28 gamma and PA200. Although PA28 gamma also belongs to a family of activators of the 20S proteasome, it is localized within the nucleus and forms a homoheptamer. PA28 gamma has been implicated in the regulation of cell cycle progression and apoptosis. PA200 has been identified as a large nuclear protein that stimulates proteasomal hydrolysis of peptides.
